RNA biosynthesis > transcriptional regulation > transcription factor (AS2/LOB)
Magnolia biondii, MapMan bin assignment (PLAZA 5.0)

Identifier: 15.5.24
Parent bin: RNA biosynthesis > transcriptional regulation

Genes assigned to this bin (35):
MBI14_g25888_MAGBIO MBI16_g09353_MAGBIO MBI16_g45116_MAGBIO MBI13_g43747_MAGBIO MBI04_g44679_MAGBIO MBI16_g24708_MAGBIO MBI05_g32327_MAGBIO MBI17_g17508_MAGBIO MBI06_g30997_MAGBIO MBI16_g33347_MAGBIO MBI10_g22525_MAGBIO MBI17_g23518_MAGBIO MBI14_g11601_MAGBIO MBI05_g44191_MAGBIO MBI01_g08955_MAGBIO MBI01_g20328_MAGBIO MBI10_g18564_MAGBIO MBI03_g33620_MAGBIO MBI04_g46312_MAGBIO MBI05_g34594_MAGBIO MBI02_g05664_MAGBIO MBI15_g22884_MAGBIO MBI04_g33687_MAGBIO MBI16_g23847_MAGBIO MBI07_g06441_MAGBIO
MBI04_g39112_MAGBIO MBI10_g34306_MAGBIO MBI18_g37409_MAGBIO MBI17_g19512_MAGBIO MBI04_g39716_MAGBIO MBI06_g34200_MAGBIO MBI15_g21212_MAGBIO MBI16_g32441_MAGBIO MBI07_g24767_MAGBIO MBI05_g20538_MAGBIO
